IMP biosynthesis via salvage pathway in Jiangella alkaliphila

Class: Purine metabolism. Proteins placed by automatic annotation (unreviewed entries).

Sub-pathway: IMP from hypoxanthine
Step 1 of 1: hypoxanthine phosphoribosyltransferase (EC 2.4.2.8). Genes: SAMN04488563_0552 (A0A1H2GKG3)
  GMP + diphosphate = guanine + 5-phospho-alpha-D-ribose 1-diphosphate [RHEA:25424]
  IMP + diphosphate = hypoxanthine + 5-phospho-alpha-D-ribose 1-diphosphate [RHEA:17973]
